One subsystem of EMBL GEMs Legionella cherrii ORW, a genome-scale metabolic model of Legionella cherrii ORW: 14 reactions and 15 genes.
The model file names no subsystems; reactions are grouped by the subsystem or pathway that their identifiers have in BiGG, VMH, KEGG or MetaCyc, so a group may be only a fragment of its pathway.

reaction | equation | compartment | EC | gene rule | PMID
Phosphoribosylpyrophosphate synthetase | ATP + Alpha-D-Ribose 5-phosphate <-> AMP + H+ + 5-Phospho-alpha-D-ribose 1-diphosphate | cytosol | 2.7.6.1 | WP_028380770.1 or WP_058387654.1 or WP_058387932.1 | -
ATP phosphoribosyltransferase | ATP + 5-Phospho-alpha-D-ribose 1-diphosphate -> Diphosphate + 1-(5-Phosphoribosyl)-ATP | cytosol | 2.4.2.17 | WP_028380280.1 | -
Phosphoribosyl-ATP pyrophosphatase | H2O + 1-(5-Phosphoribosyl)-ATP -> H+ + Diphosphate + 1-(5-Phosphoribosyl)-AMP | cytosol | 3.6.1.31 | WP_028380273.1 | -
Phosphoribosyl-AMP cyclohydrolase | H2O + 1-(5-Phosphoribosyl)-AMP -> 1-(5-Phosphoribosyl)-5-[(5-phosphoribosylamino)methylideneamino]imidazole-4-carboxamide | cytosol | 3.5.4.19 | WP_028380273.1 | -
1-(5-phosphoribosyl)-5-[(5-phosphoribosylamino)methylideneamino)imidazole-4-carboxamide isomerase | 1-(5-Phosphoribosyl)-5-[(5-phosphoribosylamino)methylideneamino]imidazole-4-carboxamide <-> 5-[(5-phospho-1-deoxyribulos-1-ylamino)methylideneamino]-1-(5-phosphoribosyl)imidazole-4-carboxamide | cytosol | 5.3.1.16 | WP_028380275.1 | -
Imidazole-glycerol-3-phosphate synthase | L-Glutamine + 5-[(5-phospho-1-deoxyribulos-1-ylamino)methylideneamino]-1-(5-phosphoribosyl)imidazole-4-carboxamide -> 5-Amino-1-(5-Phospho-D-ribosyl)imidazole-4-carboxamide + D-erythro-1-(Imidazol-4-yl)glycerol 3-phosphate + L-Glutamate + H+ | cytosol | 4.1.3.- | WP_028380274.1 and WP_028380276.1 | -
Imidazoleglycerol-phosphate dehydratase | D-erythro-1-(Imidazol-4-yl)glycerol 3-phosphate -> H2O + 3-(Imidazol-4-yl)-2-oxopropyl phosphate | cytosol | 4.2.1.19 | WP_058387780.1 | -
Histidinol-phosphate transaminase | L-Glutamate + 3-(Imidazol-4-yl)-2-oxopropyl phosphate -> 2-Oxoglutarate + L-Histidinol phosphate | cytosol | 2.6.1.9 | WP_058387779.1 | -
Histidinol-phosphatase | H2O + L-Histidinol phosphate -> L-Histidinol + Phosphate | cytosol | 3.1.3.15 | WP_058387780.1 | -
Histidinol dehydrogenase | H2O + L-Histidinol + 2 Nicotinamide adenine dinucleotide -> 3 H+ + L-Histidine + 2 Nicotinamide adenine dinucleotide - reduced | cytosol | 1.1.1.23 | WP_028380279.1 | -
Histidase r | L-Histidine -> Ammonium + Urocanate | cytosol | 4.3.1.3 | WP_028380813.1 | -
Urocanase | H2O + Urocanate -> 4-Imidazolone-5-propanoate | cytosol | 4.2.1.49 | WP_028380372.1 | -
Imidazolonepropionase | H2O + 4-Imidazolone-5-propanoate -> H+ + N-Formimidoyl-L-glutamate | cytosol | 3.5.2.7 | WP_028382249.1 | -
Formimidoylglutamase | H+ + H2O + N-Formimidoyl-L-glutamate -> L-Glutamate + Formamide | cytosol | 3.5.3.8 | WP_028382254.1 | -

Subsystem: Histidine metabolism